Organism: Homo sapiens

Predicted complexes listed under this subunit:
1. NEK7, [this subunit] [hu.MAP3]
2. EHD3, [this subunit], SCP2D1 [hu.MAP3]
3. YDJC, KIF4A, FER, NR1D1, DGKA, PTEN, GABPB1, ABR, DUSP4, MORC3, GRB7, KIF4B, ARHGAP29, TNS3, RINL, AACS, RUNDC1, EYA3, CECR2, SMG9, DEF6, SMYD3, PSD3, [this subunit], POLL, ZC3H7B, RPUSD1, WNK2 [hu.MAP3]

Subunit: EHD2